superpathway of adenosine nucleotides de novo biosynthesis I

Organism: Vitis vinifera
Source: GrapeCyc enzyme list, placed on PMN pathways by enzyme name (computationally predicted pathway/genome database)

Steps:
[adenosine ribonucleotides de novo biosynthesis]
1. L-aspartate + IMP + GTP => adenylosuccinate + phosphate + GDP + 2 H+ (EC 6.3.4.4; ADENYLOSUCCINATE-SYNTHASE-RXN)
   enzyme: adenylosuccinate synthetase, encoded by Vitvi08g01874
2. adenylosuccinate => AMP + fumarate (EC 4.3.2.2; AMPSYN-RXN)
   enzyme: adenylosuccinate lyase, encoded by Vitvi13g00505
3. ATP + AMP <=> 2 ADP (EC 2.7.4.3; ADENYL-KIN-RXN)
   enzyme: adenylate kinase, encoded by Vitvi17g00137, Vitvi17g00142, Vitvi01g01564, Vitvi13g00202, Vitvi18g04574, Vitvi14g00246, Vitvi11g04151, Vitvi06g00328, Vitvi14g01574
[adenosine deoxyribonucleotides de novo biosynthesis I]
4. ADP + a reduced thioredoxin => dADP + an oxidized thioredoxin + H2O (EC 1.17.4.1; ADPREDUCT-RXN)
5. ATP + dADP => ADP + dATP (EC 2.7.4.6; DADPKIN-RXN)
   no enzyme is linked to this step in the database

Genes (11): Vitvi08g01874, Vitvi13g00505, Vitvi17g00137, Vitvi17g00142, Vitvi01g01564, Vitvi13g00202, Vitvi18g04574, Vitvi14g00246, Vitvi11g04151, Vitvi06g00328, Vitvi14g01574

Identifier: PWY-7229
Pathway class: Purine Nucleotide De Novo Biosynthesis
Sub-pathways: adenosine ribonucleotides de novo biosynthesis
Linked pathways: L-aspartate -> L-aspartate biosynthesis; IMP -> Inosine-5'-phosphate Biosynthesis
Evidence in the reference record: computational

Summary (from the reference record of this pathway):
The first purine nucleotide that is synthesized de novo is IMP (IMP). IMP is converted to adenylo-succinate by the enzyme adenylosuccinate synthetase, and the latter is converted to the first adenosine nucleotide, AMP (AMP), by the action of adenylosuccinate lyase. AMP is phosphorylated to ADP and subsequently to ATP. While the first phosphorylation is catalyzed by the dedicated enzyme adenylate kinase, reactions that convert ADP to ATP are numerous and found in multiple pathways, including fueling pathways such as anaerobic respiration, TCA-aerobic respiration, fermentation, and glycolysis. However, a major source for this conversion is the ATP synthase complex, which is membrane bound and utilizes the proton gradient across membranes to phosphorylate ADP. This is the reaction depicted in this pathway. ADP can also be converted to the deoxy form dADP (dADP) by the enzyme nucleoside diphosphate reductase. Once formed, dADP can be phosphorylated into the DNA building block dATP by the broad substrate range enzyme nucleoside diphosphate kinase. In bacterial systems genetic studies indicate that the majority of de novo purine biosynthetic genes are unlinked but may act as a single unit of regulation controlled by the `purR' repressor protein [PMID 2404765].
